# Base excision repair - Haemophilus aegyptius
KEGG pathway haeg03410
Organism: Haemophilus aegyptius (Prokaryotes > Bacteria > other Gammaproteobacteria > Haemophilus)
Projected from a reference pathway through KEGG orthologs, so not all of it need apply to this organism.
Class: Genetic Information Processing > Replication and repair

[Genes]
nth (NCTC8502_01859): DNA glycosylase and apyrimidinic (AP) lyase [K10773; EC 3.2.2.-, 4.2.99.18]
ung (NCTC8502_01954): uracil-DNA-glycosylase [K03648; EC 3.2.2.27]
mutY (NCTC8502_00297): adenine DNA glycosylase [K03575; EC 3.2.2.31]
mutM (NCTC8502_00049): formamidopyrimidine/5-formyluracil/5-hydroxymethyluracil DNA glycosylase [K10563; EC 3.2.2.23, 4.2.99.18]
tag (NCTC8502_00445): DNA-3-methyladenine glycosylase [K01246; EC 3.2.2.20]
xthA (NCTC8502_01977): exonuclease III [K01142; EC 3.1.11.2]
polA (NCTC8502_00149): fused DNA polymerase I 5'->3' exonuclease/3'->5' polymerase/3'->5' exonuclease [K02335; EC 2.7.7.7]
recJ (NCTC8502_01341): ssDNA exonuclease, 5'--> 3'-specific [K07462; EC 3.1.-.-]
ligA (NCTC8502_01234): DNA ligase, nad(+)-dependent [K01972; EC 6.5.1.2]
